RAB2B: predicted functional interactions
Reactome functional interaction network. Organism: Homo sapiens.

RAB2B has a predicted functional interaction (classifier score) with RAB14 (0.92), RAB17 (0.88), RAB18 (0.92), RAB1A (0.94), RAB1B (0.94), RAB21 (0.96), RAB2A (0.95), RAB4A (0.96), RAB5A (0.94), RAB5B (0.94), RAB5C (0.89), RAB9A (0.96).